MapMan bin: Amino acid metabolism > degradation > branched-chain amino acid > branched-chain alpha-keto acid dehydrogenase complex
Species: Aquilegia oxysepala
Database: MapMan bin assignment (PLAZA 5.0)
Identifier: 4.2.7.2
Parent bin: Amino acid metabolism > degradation > branched-chain amino acid
Child terms with annotated genes: Amino acid metabolism > degradation > branched-chain amino acid > branched-chain alpha-keto acid dehydrogenase complex > E1 2-oxoisovalerate dehydrogenase subcomplex (2); Amino acid metabolism > degradation > branched-chain amino acid > branched-chain alpha-keto acid dehydrogenase complex > lipoamide acyltransferase component E2 (1); Amino acid metabolism > degradation > branched-chain amino acid > branched-chain alpha-keto acid dehydrogenase complex > dihydrolipoamide dehydrogenase component E3 (2)

Amino acid metabolism > degradation > branched-chain amino acid > branched-chain alpha-keto acid dehydrogenase complex > E1 2-oxoisovalerate dehydrogenase subcomplex (2):
Aqoxy6G00344, Aqoxy1G00496

Amino acid metabolism > degradation > branched-chain amino acid > branched-chain alpha-keto acid dehydrogenase complex > lipoamide acyltransferase component E2 (1):
Aqoxy5G00779

Amino acid metabolism > degradation > branched-chain amino acid > branched-chain alpha-keto acid dehydrogenase complex > dihydrolipoamide dehydrogenase component E3 (2):
Aqoxy144s007, Aqoxy2G02579
